Spermidine biosynthesis in Saccharococcus thermophilus

Class: Amine and polyamine biosynthesis. Proteins placed by automatic annotation (unreviewed entries).

Sub-pathway: spermidine from putrescine
Step 1 of 1: spermidine synthase (EC 2.5.1.16). Genes: speE (BDD39_001138, A0A846MCL2), speE (BDD39_000314, A0A846MHG3), speE (BDD39_002720, A0A846MKS5)
  S-adenosyl 3-(methylsulfanyl)propylamine + putrescine = S-methyl-5'-thioadenosine + spermidine + H(+) [RHEA:12721]
